Organism: Pseudochrobactrum asaccharolyticum. Proteins placed by automatic annotation (unreviewed entries).

Member: phenylacetate--CoA ligase (EC 6.2.1.30). Genes: DFR47_10774 (A0A366DQK3)
  2-phenylacetate + ATP + CoA = phenylacetyl-CoA + AMP + diphosphate [RHEA:20956]

Pathway: phenylacetate degradation (aromatic compound metabolism) in Pseudochrobactrum asaccharolyticum.
